MapMan bin: RNA processing > pre-mRNA splicing > U12-type-intron-specific minor spliceosome > U11 small nuclear ribonucleoprotein particle (snRNP) > protein factor (U11-48K)
Species: Pisum sativum
Database: MapMan bin assignment (PLAZA 5.0)
Identifier: 16.2.4.1.2
Parent bin: RNA processing > pre-mRNA splicing > U12-type-intron-specific minor spliceosome > U11 small nuclear ribonucleoprotein particle (snRNP)

Genes assigned to this bin (1):
- Psat6g141160
